A KEGG organism pathway
Organism: Flavobacterium oryzicola (Prokaryotes > Bacteria > Bacteroidota > Flavobacterium)
Derived from the reference map by orthology, which does not show that the pathway is active here.
Only part of this genome's gene assignments is listed here.

## Genes
  dnaN (PQ463_06590): DNA polymerase III subunit beta [K02338; EC 2.7.7.7]
  mutS (PQ463_21620): DNA mismatch repair protein MutS [K03555]

This pathway is Mismatch repair - Flavobacterium oryzicola.
KEGG pathway foy03430
Class: Genetic Information Processing > Replication and repair
